Riboflavin metabolism in Desulfosporosinus acididurans M1
Subsystem of EMBL GEMs Desulfosporosinus acididurans M1, a genome-scale metabolic model of Desulfosporosinus acididurans M1. It holds 3 reactions and 3 genes.
The model file names no subsystems; reactions are grouped by the subsystem or pathway that their identifiers have in BiGG, VMH, KEGG or MetaCyc, so a group may be only a fragment of its pathway.

1. ACP1 FMN (ACP1_FMN), EC 3.1.3.2
   FMN + H2O → Phosphate + Riboflavin  (cytosol)
   Genes: WP_047808208.1

2. GTP cyclohydrolase II (GTPCII)
   GTP + 3 H2O → Formate + 2 H+ + Diphosphate + 2 5 Diamino 6 hydroxy 4 5 phosphoribosylamino pyrimidine  (cytosol)
   Genes: WP_047808148.1

3. Diaminohydroxyphosphoribosylaminopyrimidine deaminase (DHPPDA)
   H+ + H2O + 2 5 Diamino 6 hydroxy 4 5 phosphoribosylamino pyrimidine → 5-Amino-6-(5'-phosphoribosylamino)uracil + Ammonium  (cytosol)
   Genes: WP_047808146.1